Regulon: Potri.018G029500 targets
Species: Populus trichocarpa
Database: PlantRegMap
Method: promoter motif matches that lie in conserved elements or pass the FunTFBS conservation filter

Targets with a functional binding site (FunTFBS) (42):
Potri.005G062500, Potri.010G204300, Potri.009G080000, Potri.008G133700, Potri.010G251600, Potri.014G137700, Potri.010G231300, Potri.008G030400, Potri.001G108100, Potri.001G368900, Potri.002G039100, Potri.007G006900, Potri.014G120100, Potri.002G125900, Potri.004G183100, Potri.001G370800, Potri.015G061900, Potri.007G054900, Potri.008G129800, Potri.016G035700, Potri.010G085900, Potri.T140900, Potri.005G154000, Potri.006G229100, Potri.011G094200,
Potri.016G074900, Potri.006G061600, Potri.010G195700, Potri.014G128800, Potri.005G133100, Potri.T006600, Potri.009G094100, Potri.009G085100, Potri.001G043100, Potri.T140800, Potri.T006700, Potri.009G032300, Potri.008G158200, Potri.014G106800, Potri.001G044100, Potri.004G118400, Potri.008G125800

Targets with a motif in a conserved element (167):
Potri.001G009800, Potri.001G042000, Potri.001G049400, Potri.001G056500, Potri.001G058100, Potri.001G140500, Potri.001G170500, Potri.001G179200, Potri.001G179300, Potri.001G186700, Potri.001G233600, Potri.001G244800, Potri.001G251000, Potri.001G252600, Potri.001G282000, Potri.001G325400, Potri.001G430100, Potri.001G435400, Potri.002G009000, Potri.002G016000, Potri.002G104100, Potri.002G104300, Potri.002G167100, Potri.002G167300, Potri.002G180800,
Potri.002G197300, Potri.003G063400, Potri.003G081800, Potri.003G120900, Potri.003G157100, Potri.004G049800, Potri.004G056900, Potri.004G074300, Potri.004G087500, Potri.004G091200, Potri.004G166600, Potri.004G188300, Potri.004G199500, Potri.005G012000, Potri.005G040700, Potri.005G040800, Potri.005G084400, Potri.005G130200, Potri.005G132300, Potri.005G132500, Potri.005G132700, Potri.005G132800, Potri.005G132900, Potri.005G176500, Potri.005G198500,
Potri.005G252600, Potri.006G022100, Potri.006G040700, Potri.006G048300, Potri.006G053000, Potri.006G104700, Potri.006G144900, Potri.006G173600, Potri.006G190700, Potri.006G208300, Potri.006G211500, Potri.006G213500, Potri.006G214900, Potri.006G223400, Potri.006G259800, Potri.007G006400, Potri.007G027500, Potri.007G033400, Potri.008G030600, Potri.008G048600, Potri.008G057800, Potri.008G064500, Potri.008G071300, Potri.008G086100, Potri.008G152600,
Potri.008G152900, Potri.008G157800, Potri.008G157900, Potri.008G158000, Potri.008G159800, Potri.008G175900, Potri.008G186800, Potri.008G223900, Potri.008G224400, Potri.008G224500, Potri.008G224600, Potri.009G016400, Potri.009G025300, Potri.009G026100, Potri.009G027200, Potri.009G046800, Potri.009G101400, Potri.009G116200, Potri.009G124900, Potri.009G143000, Potri.009G149000, Potri.009G160900, Potri.010G077900, Potri.010G118800, Potri.010G143900,
Potri.010G145300, Potri.010G192800, Potri.010G216700, Potri.010G230600, Potri.010G230700, Potri.010G231100, Potri.010G249100, Potri.011G005000, Potri.011G058800, Potri.011G065900, Potri.011G111900, Potri.012G005800, Potri.012G046300, Potri.012G081700, Potri.012G090600, Potri.012G091900, Potri.013G009500, Potri.013G014900, Potri.013G028800, Potri.013G028900, Potri.013G035800, Potri.013G066400, Potri.013G066500, Potri.013G107500, Potri.013G117200,
Potri.013G118900, Potri.013G132300, Potri.013G140100, Potri.014G031200, Potri.014G031500, Potri.014G096500, Potri.014G096900, Potri.014G136900, Potri.014G166300, Potri.014G170600, Potri.014G185400, Potri.014G185700, Potri.014G186000, Potri.014G186600, Potri.014G191300, Potri.015G022100, Potri.015G038100, Potri.015G048100, Potri.015G088300, Potri.015G118000, Potri.015G143900, Potri.016G089800, Potri.016G089900, Potri.016G101900, Potri.017G001000,
Potri.017G051700, Potri.017G123700, Potri.018G015100, Potri.018G062200, Potri.018G081300, Potri.018G082900, Potri.018G127200, Potri.019G045000, Potri.019G087700, Potri.T002200, Potri.T002700, Potri.T099400, Potri.T134300, Potri.T137400, Potri.T141000, Potri.T141200, Potri.T146500
